RNA polymerase - Mucilaginibacter ginsenosidivorans
KEGG pathway mgin03020
Organism: Mucilaginibacter ginsenosidivorans (Prokaryotes > Bacteria > Bacteroidota > Mucilaginibacter)
The steps and any description are KEGG's general ones. This genome's genes are matched to them by orthology.
Class: Genetic Information Processing > Transcription

[Genes]
- FRZ54_23125: DNA-directed RNA polymerase subunit alpha [K03040; EC 2.7.7.6]
- rpoB (FRZ54_21870): DNA-directed RNA polymerase subunit beta [K03043; EC 2.7.7.6]
- rpoC (FRZ54_21865): DNA-directed RNA polymerase subunit beta' [K03046; EC 2.7.7.6]
